Organism: Genlisea aurea
Source: PlantRegMap (part 2 of 2)
Method: promoter scan with the factor's binding motif, no further support

Genes with the motif in their promoter, continued:
M569_08885, M569_08887, M569_08890, M569_08891, M569_08892, M569_08894, M569_08895, M569_08897, M569_08902, M569_08906, M569_08915, M569_08923, M569_08925, M569_08927, M569_08935, M569_08948, M569_08949, M569_08952, M569_08976, M569_08979, M569_08991, M569_08993, M569_08994, M569_08996, M569_09000,
M569_09001, M569_09003, M569_09005, M569_09007, M569_09011, M569_09021, M569_09030, M569_09040, M569_09043, M569_09045, M569_09053, M569_09056, M569_09057, M569_09058, M569_09059, M569_09063, M569_09072, M569_09073, M569_09078, M569_09079, M569_09091, M569_09092, M569_09100, M569_09108, M569_09128,
M569_09135, M569_09138, M569_09145, M569_09146, M569_09151, M569_09152, M569_09154, M569_09156, M569_09160, M569_09170, M569_09171, M569_09204, M569_09207, M569_09211, M569_09212, M569_09214, M569_09215, M569_09216, M569_09218, M569_09219, M569_09223, M569_09224, M569_09226, M569_09228, M569_09233,
M569_09234, M569_09236, M569_09239, M569_09240, M569_09241, M569_09242, M569_09245, M569_09246, M569_09248, M569_09258, M569_09270, M569_09272, M569_09275, M569_09279, M569_09280, M569_09282, M569_09286, M569_09307, M569_09309, M569_09311, M569_09312, M569_09316, M569_09318, M569_09323, M569_09324,
M569_09325, M569_09326, M569_09331, M569_09333, M569_09334, M569_09341, M569_09344, M569_09351, M569_09352, M569_09355, M569_09356, M569_09362, M569_09366, M569_09372, M569_09373, M569_09375, M569_09376, M569_09382, M569_09388, M569_09389, M569_09392, M569_09394, M569_09403, M569_09406, M569_09411,
M569_09418, M569_09419, M569_09423, M569_09430, M569_09438, M569_09439, M569_09440, M569_09441, M569_09445, M569_09449, M569_09459, M569_09460, M569_09469, M569_09477, M569_09490, M569_09496, M569_09512, M569_09519, M569_09526, M569_09527, M569_09530, M569_09540, M569_09541, M569_09554, M569_09555,
M569_09556, M569_09557, M569_09564, M569_09566, M569_09567, M569_09569, M569_09571, M569_09575, M569_09580, M569_09582, M569_09592, M569_09595, M569_09606, M569_09612, M569_09615, M569_09616, M569_09617, M569_09618, M569_09627, M569_09631, M569_09633, M569_09634, M569_09635, M569_09641, M569_09645,
M569_09649, M569_09651, M569_09657, M569_09658, M569_09662, M569_09668, M569_09674, M569_09685, M569_09686, M569_09693, M569_09698, M569_09700, M569_09702, M569_09705, M569_09707, M569_09713, M569_09715, M569_09721, M569_09724, M569_09738, M569_09740, M569_09741, M569_09742, M569_09743, M569_09747,
M569_09751, M569_09753, M569_09760, M569_09767, M569_09768, M569_09770, M569_09771, M569_09773, M569_09785, M569_09790, M569_09795, M569_09797, M569_09799, M569_09801, M569_09804, M569_09806, M569_09809, M569_09812, M569_09818, M569_09819, M569_09832, M569_09833, M569_09840, M569_09841, M569_09849,
M569_09850, M569_09855, M569_09858, M569_09864, M569_09871, M569_09872, M569_09877, M569_09880, M569_09882, M569_09886, M569_09887, M569_09905, M569_09910, M569_09915, M569_09916, M569_09920, M569_09921, M569_09928, M569_09942, M569_09947, M569_09948, M569_09949, M569_09950, M569_09951, M569_09953,
M569_09964, M569_09966, M569_09968, M569_09973, M569_09975, M569_09978, M569_09983, M569_09984, M569_09985, M569_09989, M569_09990, M569_09998, M569_09999, M569_10001, M569_10008, M569_10013, M569_10014, M569_10016, M569_10020, M569_10021, M569_10023, M569_10030, M569_10033, M569_10034, M569_10035,
M569_10045, M569_10046, M569_10048, M569_10052, M569_10053, M569_10055, M569_10056, M569_10057, M569_10059, M569_10063, M569_10066, M569_10067, M569_10070, M569_10076, M569_10078, M569_10088, M569_10090, M569_10093, M569_10098, M569_10099, M569_10101, M569_10102, M569_10103, M569_10104, M569_10106,
M569_10110, M569_10113, M569_10115, M569_10116, M569_10118, M569_10119, M569_10121, M569_10122, M569_10123, M569_10130, M569_10132, M569_10134, M569_10140, M569_10142, M569_10145, M569_10151, M569_10159, M569_10162, M569_10172, M569_10181, M569_10182, M569_10186, M569_10187, M569_10191, M569_10193,
M569_10194, M569_10195, M569_10203, M569_10210, M569_10211, M569_10214, M569_10216, M569_10228, M569_10231, M569_10233, M569_10234, M569_10235, M569_10236, M569_10238, M569_10240, M569_10253, M569_10255, M569_10258, M569_10261, M569_10266, M569_10268, M569_10271, M569_10275, M569_10279, M569_10282,
M569_10285, M569_10287, M569_10288, M569_10313, M569_10320, M569_10321, M569_10323, M569_10324, M569_10325, M569_10345, M569_10346, M569_10350, M569_10352, M569_10357, M569_10358, M569_10361, M569_10364, M569_10366, M569_10379, M569_10382, M569_10383, M569_10386, M569_10387, M569_10389, M569_10415,
M569_10419, M569_10422, M569_10437, M569_10442, M569_10444, M569_10453, M569_10460, M569_10478, M569_10483, M569_10486, M569_10495, M569_10499, M569_10500, M569_10504, M569_10511, M569_10516, M569_10517, M569_10521, M569_10524, M569_10546, M569_10549, M569_10551, M569_10552, M569_10557, M569_10561,
M569_10564, M569_10568, M569_10574, M569_10584, M569_10586, M569_10587, M569_10591, M569_10592, M569_10597, M569_10600, M569_10604, M569_10606, M569_10607, M569_10608, M569_10612, M569_10613, M569_10614, M569_10615, M569_10619, M569_10629, M569_10642, M569_10644, M569_10645, M569_10646, M569_10647,
M569_10651, M569_10653, M569_10654, M569_10659, M569_10660, M569_10661, M569_10667, M569_10671, M569_10687, M569_10688, M569_10693, M569_10694, M569_10699, M569_10711, M569_10712, M569_10714, M569_10716, M569_10720, M569_10725, M569_10728, M569_10729, M569_10732, M569_10745, M569_10758, M569_10759,
M569_10761, M569_10772, M569_10774, M569_10775, M569_10791, M569_10792, M569_10798, M569_10804, M569_10805, M569_10823, M569_10829, M569_10844, M569_10849, M569_10850, M569_10860, M569_10863, M569_10864, M569_10865, M569_10877, M569_10878, M569_10884, M569_10890, M569_10892, M569_10907, M569_10910,
M569_10911, M569_10912, M569_10917, M569_10918, M569_10921, M569_10922, M569_10924, M569_10925, M569_10942, M569_10945, M569_10946, M569_10948, M569_10960, M569_10962, M569_10966, M569_10967, M569_10968, M569_10979, M569_10989, M569_10990, M569_10997, M569_11008, M569_11015, M569_11019, M569_11020,
M569_11021, M569_11022, M569_11029, M569_11031, M569_11037, M569_11044, M569_11048, M569_11049, M569_11053, M569_11056, M569_11058, M569_11061, M569_11081, M569_11082, M569_11092, M569_11094, M569_11098, M569_11109, M569_11110, M569_11116, M569_11118, M569_11119, M569_11120, M569_11122, M569_11130,
M569_11133, M569_11134, M569_11135, M569_11137, M569_11139, M569_11143, M569_11144, M569_11153, M569_11155, M569_11158, M569_11160, M569_11173, M569_11176, M569_11177, M569_11192, M569_11197, M569_11208, M569_11211, M569_11222, M569_11228, M569_11231, M569_11235, M569_11241, M569_11246, M569_11247,
M569_11256, M569_11257, M569_11267, M569_11270, M569_11273, M569_11277, M569_11278, M569_11279, M569_11281, M569_11285, M569_11286, M569_11287, M569_11290, M569_11294, M569_11295, M569_11298, M569_11300, M569_11311, M569_11312, M569_11313, M569_11320, M569_11323, M569_11326, M569_11333, M569_11345,
M569_11347, M569_11352, M569_11360, M569_11363, M569_11370, M569_11379, M569_11380, M569_11385, M569_11390, M569_11396, M569_11407, M569_11410, M569_11413, M569_11414, M569_11419, M569_11421, M569_11422, M569_11424, M569_11434, M569_11435, M569_11440, M569_11444, M569_11445, M569_11450, M569_11459,
M569_11460, M569_11461, M569_11468, M569_11478, M569_11480, M569_11482, M569_11486, M569_11487, M569_11492, M569_11494, M569_11500, M569_11507, M569_11508, M569_11509, M569_11514, M569_11521, M569_11524, M569_11526, M569_11527, M569_11529, M569_11531, M569_11534, M569_11554, M569_11559, M569_11563,
M569_11574, M569_11576, M569_11578, M569_11581, M569_11587, M569_11589, M569_11593, M569_11602, M569_11603, M569_11609, M569_11615, M569_11631, M569_11632, M569_11633, M569_11634, M569_11637, M569_11638, M569_11647, M569_11649, M569_11650, M569_11653, M569_11664, M569_11667, M569_11668, M569_11671,
M569_11675, M569_11684, M569_11686, M569_11691, M569_11692, M569_11694, M569_11697, M569_11699, M569_11717, M569_11730, M569_11736, M569_11738, M569_11752, M569_11757, M569_11759, M569_11763, M569_11765, M569_11767, M569_11769, M569_11776, M569_11779, M569_11781, M569_11783, M569_11787, M569_11789,
M569_11798, M569_11803, M569_11809, M569_11810, M569_11813, M569_11814, M569_11816, M569_11817, M569_11827, M569_11831, M569_11833, M569_11836, M569_11838, M569_11840, M569_11841, M569_11842, M569_11844, M569_11848, M569_11851, M569_11861, M569_11863, M569_11865, M569_11866, M569_11867, M569_11870,
M569_11871, M569_11873, M569_11880, M569_11883, M569_11884, M569_11887, M569_11898, M569_11907, M569_11914, M569_11917, M569_11918, M569_11934, M569_11942, M569_11943, M569_11946, M569_11958, M569_11966, M569_11974, M569_11982, M569_11988, M569_11989, M569_11993, M569_11994, M569_11996, M569_11997,
M569_12005, M569_12011, M569_12013, M569_12014, M569_12017, M569_12018, M569_12039, M569_12042, M569_12044, M569_12053, M569_12062, M569_12065, M569_12067, M569_12069, M569_12077, M569_12080, M569_12088, M569_12090, M569_12091, M569_12092, M569_12093, M569_12094, M569_12097, M569_12102, M569_12106,
M569_12108, M569_12109, M569_12111, M569_12112, M569_12113, M569_12114, M569_12116, M569_12123, M569_12142, M569_12143, M569_12145, M569_12147, M569_12151, M569_12154, M569_12156, M569_12157, M569_12160, M569_12163, M569_12164, M569_12173, M569_12183, M569_12185, M569_12186, M569_12189, M569_12196,
M569_12200, M569_12202, M569_12204, M569_12205, M569_12206, M569_12214, M569_12217, M569_12220, M569_12222, M569_12224, M569_12225, M569_12230, M569_12233, M569_12235, M569_12237, M569_12246, M569_12263, M569_12264, M569_12271, M569_12274, M569_12281, M569_12282, M569_12283, M569_12284, M569_12287,
M569_12290, M569_12291, M569_12292, M569_12298, M569_12300, M569_12301, M569_12302, M569_12304, M569_12307, M569_12309, M569_12311, M569_12320, M569_12322, M569_12323, M569_12328, M569_12329, M569_12331, M569_12343, M569_12350, M569_12366, M569_12367, M569_12370, M569_12386, M569_12387, M569_12389,
M569_12390, M569_12393, M569_12395, M569_12396, M569_12399, M569_12402, M569_12405, M569_12413, M569_12415, M569_12421, M569_12427, M569_12431, M569_12432, M569_12437, M569_12443, M569_12448, M569_12452, M569_12459, M569_12460, M569_12464, M569_12465, M569_12468, M569_12469, M569_12476, M569_12477,
M569_12479, M569_12482, M569_12493, M569_12494, M569_12497, M569_12500, M569_12501, M569_12506, M569_12510, M569_12516, M569_12523, M569_12538, M569_12540, M569_12542, M569_12544, M569_12546, M569_12565, M569_12575, M569_12578, M569_12580, M569_12592, M569_12598, M569_12602, M569_12603, M569_12609,
M569_12615, M569_12617, M569_12625, M569_12629, M569_12640, M569_12642, M569_12655, M569_12658, M569_12659, M569_12660, M569_12662, M569_12663, M569_12665, M569_12673, M569_12674, M569_12675, M569_12677, M569_12680, M569_12683, M569_12687, M569_12701, M569_12702, M569_12704, M569_12708, M569_12711,
M569_12717, M569_12718, M569_12724, M569_12732, M569_12735, M569_12736, M569_12738, M569_12739, M569_12740, M569_12744, M569_12748, M569_12749, M569_12756, M569_12759, M569_12765, M569_12766, M569_12770, M569_12771, M569_12774, M569_12776, M569_12778, M569_12781, M569_12782, M569_12787, M569_12788,
M569_12790, M569_12791, M569_12793, M569_12801, M569_12807, M569_12819, M569_12823, M569_12830, M569_12834, M569_12842, M569_12847, M569_12849, M569_12850, M569_12851, M569_12854, M569_12856, M569_12859, M569_12860, M569_12861, M569_12876, M569_12878, M569_12880, M569_12882, M569_12887, M569_12888,
M569_12892, M569_12893, M569_12894, M569_12896, M569_12897, M569_12898, M569_12901, M569_12915, M569_12918, M569_12930, M569_12931, M569_12934, M569_12935, M569_12936, M569_12941, M569_12954, M569_12970, M569_12971, M569_12974, M569_12990, M569_12992, M569_12993, M569_13000, M569_13009, M569_13010,
M569_13012, M569_13013, M569_13017, M569_13020, M569_13023, M569_13031, M569_13033, M569_13038, M569_13039, M569_13043, M569_13045, M569_13047, M569_13051, M569_13059, M569_13065, M569_13075, M569_13078, M569_13081, M569_13089, M569_13094, M569_13098, M569_13101, M569_13102, M569_13106, M569_13107,
M569_13117, M569_13122, M569_13127, M569_13133, M569_13134, M569_13135, M569_13136, M569_13141, M569_13142, M569_13145, M569_13146, M569_13150, M569_13155, M569_13158, M569_13159, M569_13160, M569_13164, M569_13174, M569_13177, M569_13185, M569_13189, M569_13198, M569_13211, M569_13218, M569_13220,
M569_13225, M569_13229, M569_13236, M569_13250, M569_13255, M569_13259, M569_13260, M569_13263, M569_13265, M569_13270, M569_13274, M569_13275, M569_13276, M569_13288, M569_13293, M569_13300, M569_13317, M569_13318, M569_13327, M569_13328, M569_13331, M569_13334, M569_13336, M569_13345, M569_13348,
M569_13350, M569_13357, M569_13367, M569_13368, M569_13370, M569_13384, M569_13386, M569_13390, M569_13391, M569_13392, M569_13394, M569_13403, M569_13408, M569_13411, M569_13412, M569_13415, M569_13416, M569_13421, M569_13423, M569_13438, M569_13441, M569_13442, M569_13448, M569_13451, M569_13457,
M569_13460, M569_13461, M569_13464, M569_13469, M569_13470, M569_13471, M569_13473, M569_13475, M569_13479, M569_13480, M569_13483, M569_13489, M569_13493, M569_13495, M569_13499, M569_13509, M569_13512, M569_13514, M569_13515, M569_13516, M569_13524, M569_13525, M569_13534, M569_13535, M569_13538,
M569_13542, M569_13548, M569_13550, M569_13563, M569_13564, M569_13566, M569_13571, M569_13580, M569_13581, M569_13582, M569_13588, M569_13589, M569_13590, M569_13594, M569_13596, M569_13599, M569_13614, M569_13615, M569_13616, M569_13617, M569_13620, M569_13625, M569_13628, M569_13635, M569_13639,
M569_13640, M569_13644, M569_13645, M569_13646, M569_13648, M569_13650, M569_13652, M569_13653, M569_13657, M569_13682, M569_13683, M569_13687, M569_13690, M569_13692, M569_13697, M569_13699, M569_13702, M569_13703, M569_13717, M569_13727, M569_13732, M569_13738, M569_13749, M569_13750, M569_13765,
M569_13766, M569_13775, M569_13777, M569_13791, M569_13793, M569_13794, M569_13800, M569_13801, M569_13812, M569_13818, M569_13827, M569_13836, M569_13840, M569_13842, M569_13843, M569_13846, M569_13848, M569_13850, M569_13852, M569_13856, M569_13857, M569_13858, M569_13859, M569_13866, M569_13867,
M569_13873, M569_13875, M569_13880, M569_13886, M569_13896, M569_13902, M569_13917, M569_13921, M569_13922, M569_13923, M569_13925, M569_13932, M569_13938, M569_13945, M569_13956, M569_13957, M569_13969, M569_13970, M569_13971, M569_13980, M569_13983, M569_13985, M569_13986, M569_13993, M569_13994,
M569_13995, M569_13996, M569_14000, M569_14001, M569_14003, M569_14008, M569_14016, M569_14018, M569_14019, M569_14031, M569_14032, M569_14033, M569_14040, M569_14043, M569_14049, M569_14057, M569_14065, M569_14066, M569_14073, M569_14078, M569_14080, M569_14088, M569_14089, M569_14090, M569_14095,
M569_14099, M569_14108, M569_14113, M569_14115, M569_14125, M569_14133, M569_14134, M569_14136, M569_14139, M569_14151, M569_14159, M569_14163, M569_14164, M569_14170, M569_14172, M569_14174, M569_14179, M569_14184, M569_14186, M569_14194, M569_14200, M569_14202, M569_14206, M569_14208, M569_14218,
M569_14220, M569_14230, M569_14231, M569_14244, M569_14247, M569_14250, M569_14253, M569_14256, M569_14260, M569_14261, M569_14263, M569_14270, M569_14271, M569_14284, M569_14286, M569_14287, M569_14288, M569_14290, M569_14292, M569_14297, M569_14304, M569_14315, M569_14323, M569_14324, M569_14328,
M569_14329, M569_14332, M569_14340, M569_14347, M569_14351, M569_14353, M569_14361, M569_14362, M569_14365, M569_14367, M569_14371, M569_14376, M569_14393, M569_14395, M569_14396, M569_14397, M569_14401, M569_14403, M569_14406, M569_14407, M569_14410, M569_14411, M569_14413, M569_14420, M569_14422,
M569_14427, M569_14430, M569_14431, M569_14432, M569_14441, M569_14442, M569_14451, M569_14452, M569_14455, M569_14461, M569_14466, M569_14469, M569_14472, M569_14473, M569_14482, M569_14488, M569_14491, M569_14492, M569_14494, M569_14495, M569_14497, M569_14503, M569_14504, M569_14505, M569_14510,
M569_14515, M569_14524, M569_14533, M569_14539, M569_14540, M569_14541, M569_14543, M569_14544, M569_14545, M569_14546, M569_14547, M569_14548, M569_14549, M569_14552, M569_14555, M569_14561, M569_14562, M569_14576, M569_14586, M569_14591, M569_14592, M569_14595, M569_14596, M569_14598, M569_14599,
M569_14604, M569_14607, M569_14612, M569_14614, M569_14618, M569_14625, M569_14626, M569_14631, M569_14638, M569_14646, M569_14648, M569_14649, M569_14651, M569_14654, M569_14668, M569_14671, M569_14673, M569_14674, M569_14693, M569_14706, M569_14711, M569_14712, M569_14713, M569_14715, M569_14716,
M569_14717, M569_14722, M569_14725, M569_14728, M569_14735, M569_14741, M569_14742, M569_14744, M569_14760, M569_14768, M569_14770, M569_14776, M569_14777, M569_14779, M569_14785, M569_14786, M569_14790, M569_14793, M569_14796, M569_14804, M569_14807, M569_14814, M569_14815, M569_14817, M569_14821,
M569_14822, M569_14825, M569_14827, M569_14829, M569_14833, M569_14834, M569_14836, M569_14846, M569_14862, M569_14864, M569_14868, M569_14870, M569_14874, M569_14875, M569_14884, M569_14889, M569_14892, M569_14899, M569_14905, M569_14906, M569_14910, M569_14913, M569_14915, M569_14918, M569_14919,
M569_14924, M569_14925, M569_14926, M569_14927, M569_14928, M569_14929, M569_14930, M569_14936, M569_14943, M569_14951, M569_14952, M569_14953, M569_14961, M569_14962, M569_14964, M569_14968, M569_14978, M569_14988, M569_14989, M569_14991, M569_15001, M569_15005, M569_15010, M569_15017, M569_15033,
M569_15041, M569_15047, M569_15054, M569_15060, M569_15070, M569_15072, M569_15073, M569_15074, M569_15080, M569_15090, M569_15091, M569_15092, M569_15094, M569_15096, M569_15101, M569_15106, M569_15112, M569_15119, M569_15131, M569_15133, M569_15146, M569_15147, M569_15149, M569_15155, M569_15158,
M569_15159, M569_15170, M569_15175, M569_15189, M569_15194, M569_15196, M569_15210, M569_15211, M569_15213, M569_15215, M569_15220, M569_15233, M569_15235, M569_15242, M569_15244, M569_15248, M569_15249, M569_15254, M569_15260, M569_15263, M569_15265, M569_15275, M569_15277, M569_15279, M569_15281,
M569_15285, M569_15287, M569_15292, M569_15294, M569_15296, M569_15304, M569_15306, M569_15309, M569_15311, M569_15312, M569_15324, M569_15325, M569_15326, M569_15328, M569_15336, M569_15339, M569_15342, M569_15345, M569_15359, M569_15373, M569_15394, M569_15398, M569_15400, M569_15401, M569_15402,
M569_15403, M569_15404, M569_15410, M569_15417, M569_15422, M569_15425, M569_15429, M569_15430, M569_15432, M569_15435, M569_15442, M569_15443, M569_15446, M569_15449, M569_15454, M569_15457, M569_15458, M569_15461, M569_15478, M569_15485, M569_15490, M569_15493, M569_15503, M569_15508, M569_15509,
M569_15512, M569_15521, M569_15523, M569_15526, M569_15529, M569_15538, M569_15547, M569_15550, M569_15562, M569_15576, M569_15582, M569_15595, M569_15599, M569_15601, M569_15607, M569_15608, M569_15612, M569_15615, M569_15616, M569_15619, M569_15624, M569_15631, M569_15638, M569_15639, M569_15646,
M569_15648, M569_15649, M569_15650, M569_15655, M569_15657, M569_15662, M569_15666, M569_15669, M569_15671, M569_15675, M569_15680, M569_15686, M569_15693, M569_15697, M569_15698, M569_15703, M569_15706, M569_15708, M569_15711, M569_15712, M569_15713, M569_15714, M569_15720, M569_15725, M569_15730,
M569_15732, M569_15738, M569_15739, M569_15740, M569_15741, M569_15745, M569_15758, M569_15763, M569_15766, M569_15777, M569_15779, M569_15783, M569_15789, M569_15790, M569_15792, M569_15794, M569_15796, M569_15798, M569_15801, M569_15810, M569_15811, M569_15828, M569_15829, M569_15833, M569_15838,
M569_15842, M569_15846, M569_15850, M569_15852, M569_15857, M569_15862, M569_15863, M569_15866, M569_15876, M569_15890, M569_15893, M569_15900, M569_15905, M569_15916, M569_15918, M569_15927, M569_15928, M569_15929, M569_15931, M569_15932, M569_15937, M569_15951, M569_15955, M569_15963, M569_15970,
M569_15971, M569_15982, M569_15985, M569_15991, M569_15997, M569_16023, M569_16026, M569_16031, M569_16033, M569_16034, M569_16035, M569_16036, M569_16044, M569_16046, M569_16049, M569_16050, M569_16060, M569_16065, M569_16070, M569_16080, M569_16084, M569_16086, M569_16089, M569_16090, M569_16091,
M569_16096, M569_16097, M569_16098, M569_16099, M569_16102, M569_16108, M569_16110, M569_16112, M569_16115, M569_16116, M569_16123, M569_16128, M569_16130, M569_16133, M569_16134, M569_16137, M569_16140, M569_16151, M569_16152, M569_16161, M569_16162, M569_16164, M569_16167, M569_16174, M569_16176,
M569_16177, M569_16191, M569_16193, M569_16200, M569_16202, M569_16205, M569_16207, M569_16224, M569_16236, M569_16250, M569_16257, M569_16261, M569_16272, M569_16282, M569_16285, M569_16291, M569_16310, M569_16320, M569_16322, M569_16329, M569_16330, M569_16332, M569_16333, M569_16339, M569_16342,
M569_16343, M569_16348, M569_16365, M569_16369, M569_16373, M569_16392, M569_16394, M569_16398, M569_16401, M569_16402, M569_16406, M569_16407, M569_16411, M569_16426, M569_16429, M569_16433, M569_16438, M569_16439, M569_16440, M569_16456, M569_16474, M569_16480, M569_16490, M569_16503, M569_16510,
M569_16511, M569_16512, M569_16520, M569_16521, M569_16522, M569_16523, M569_16532, M569_16533, M569_16534, M569_16537, M569_16538, M569_16540, M569_16542, M569_16549, M569_16555, M569_16556, M569_16557, M569_16558, M569_16559, M569_16563, M569_16564, M569_16566, M569_16570, M569_16577, M569_16578,
M569_16579, M569_16581, M569_16586, M569_16588, M569_16593, M569_16594, M569_16600, M569_16603, M569_16604, M569_16613, M569_16615, M569_16619, M569_16629, M569_16633, M569_16634, M569_16643, M569_16644, M569_16678, M569_16681, M569_16682, M569_16683, M569_16693, M569_16698, M569_16702, M569_16705,
M569_16709, M569_16710, M569_16740, M569_16751, M569_16752, M569_16754, M569_16755, M569_16757, M569_16758, M569_16775, M569_16776, M569_16783, M569_16784, M569_16787, M569_16788, M569_16792, M569_16793, M569_16799, M569_16802, M569_16805, M569_16826, M569_16827, M569_16832, M569_16838, M569_16839,
M569_16846, M569_16847, M569_16848, M569_16849, M569_16851, M569_16852, M569_16863, M569_16864, M569_16866, M569_16868, M569_16869, M569_16871, M569_16881, M569_16882, M569_16883, M569_16886, M569_16887, M569_16891, M569_16898, M569_16905, M569_16906, M569_16914, M569_16919, M569_16922, M569_16924,
M569_16930, M569_16938, M569_16946, M569_16947, M569_16959, M569_16961, M569_16966, M569_16971, M569_16981, M569_16986, M569_16987, M569_16988, M569_16989, M569_16990, M569_16991, M569_17004, M569_17005, M569_17007, M569_17008, M569_17009, M569_17015, M569_17017, M569_17026, M569_17036, M569_17053,
M569_17055, M569_17060, M569_17072, M569_17078, M569_17079, M569_17081, M569_17082, M569_17090, M569_17095, M569_17099, M569_17103, M569_17107, M569_17110, M569_17129, M569_17136, M569_17143, M569_17148, M569_17153, M569_17164, M569_17166, M569_17169, M569_17171, M569_17172, M569_17176, M569_17184,
M569_17186, M569_17199, M569_17210, M569_17219, M569_17223, M569_17227, M569_17240, M569_17244, M569_17250, M569_17273, M569_17279, M569_17295, M569_17296, M569_17300, M569_17301, M569_17305, M569_17307, M569_17311, M569_17313, M569_17314, M569_17315, M569_17318, M569_17319, M569_17320, M569_17348,
M569_17362, M569_17363, M569_17366, M569_17368, M569_17372, M569_17378, M569_17382, M569_17383, M569_17384, M569_17385, M569_17386, M569_17393, M569_17397, M569_17399, M569_17410, M569_17415, M569_17424, M569_17425, M569_17434, M569_17442, M569_17455, M569_17458, M569_17459, M569_17462, M569_17464,
M569_17474, M569_17479, M569_17485, M569_17488, M569_17505, M569_17510, M569_17513, M569_17521, M569_17522, M569_17527, M569_17529, M569_17533, M569_17537, M569_17542, M569_17550, M569_17555, M569_17561, M569_17568, M569_17592, M569_17596, M569_17598, M569_17608, M569_17618, M569_17619, M569_17628,
M569_17635, M569_17638, M569_17655, M569_17658, M569_17666, M569_17670, M569_17679, M569_17684, M569_17687, M569_17700, M569_17701, M569_17712, M569_17729, M569_17743, M569_17746

Regulon: M569_05273 targets
